A KEGG organism pathway
Organism: Leptosomus discolor (cuckoo roller) (Eukaryotes > Animals > Birds > other Telluraves)
Derived from the reference map by orthology, which does not show that the pathway is active here.

Interactions and regulation (reference wiring, genes placed by orthology)
Key: -> activation, -| inhibition, => induced expression, =| repressed expression, --- binding, -+- dissociation, ..> indirect effect, -/- lost interaction, ... state change.
FASLG -> FAS
FAS -> FADD
FADD -> CASP8/104346345 [CASP8]; CASP10
CASP10 -> BID
CASP8/104346345 [CASP8] -> CASP6; CASP3; CASP7; BID
CASP6 -| LMNA group (LMNA, LMNB1, LMNB2, 104352276 [LMNB]); ACTG1/ACTB/104351999 [ACTB_G1]
CASP7 -| PARP1/PARP3; ACTG1/ACTB/104351999 [ACTB_G1]
CASP3 -| SPTAN1; PARP1/PARP3; DFFA; ACTG1/ACTB/104351999 [ACTB_G1]
CFLAR -| CASP8/104346345 [CASP8]; CASP10
ERN1 -> MAP3K5
MAP3K5 -> MAPK9/MAPK8 (phosphorylation)
MAPK9/MAPK8 -| BCL2L1; BCL2 (phosphorylation)
MAPK9/MAPK8 -> BID
MAPK9/MAPK8 -> JUN (phosphorylation)
BCL2 -| BAK1
BCL2L1 -| BAK1
JUN => FAS; FASLG
EIF2AK3 phosphorylates EIF2S1
EIF2S1 -> ATF4
Calcium cation -> CAPN11/104350930 [CAPN2]
104343676 [GZMB] -| TUBA8 group (TUBA8, 104341388 [TUBA], 104341862 [TUBA], 104341520 [TUBA], 104344450 [TUBA], 104341690 [TUBA]); LMNA group; PARP1/PARP3; DFFA
104343676 [GZMB] -> CASP3; CASP7; CASP8/104346345 [CASP8]; BID
TNFRSF1A -> the complex of FADD + TRADD; the complex of RIPK1 + TRADD
the complex of FADD + TRADD -> CASP8/104346345 [CASP8]; CASP10
DAB2IP -> MAP3K5
the complex of CASP2 + PIDD1 -> BID
CTSB group (CTSB, CTSD, CTSH, CTSK, CTSL, CTSO, CTSS, CTSZ) -| BCL2L1; BCL2; BIRC2 group (BIRC2, XIAP, BIRC5, 104350775 [BIRC5])
CTSB group -> BID
BIRC2 group -| CASP9; CASP3; CASP7
CASP9 -| PARP1/PARP3
CASP9 -> CASP6; CASP3; CASP7
DIABLO -| BIRC2 group
HTRA2 -| BIRC2 group
MAP3K14 -> CHUK/IKBKB (phosphorylation)
CHUK/IKBKB phosphorylates NFKBIA
NFKBIA -+- NFKB1
NFKB1 => PTPN13; CFLAR; BIRC2 group; GADD45B/GADD45G; TRAF1; BCL2L1; BCL2A1
PMAIP1 -| BCL2; BCL2L1
CYCS/104343575 [CYC] -> CASP9
CYCS/104343575 [CYC] --- APAF1
APAF1 -> CASP9
HRAS/KRAS/NRAS -> RAF1
RAF1 -> MAP2K1/MAP2K2 (phosphorylation)
MAP2K1/MAP2K2 -> MAPK1 (phosphorylation)
MAPK1 => BCL2 (indirect effect)
PIK3CB group (PIK3CB, PIK3CA, PIK3CD, PIK3R3, PIK3R1, PIK3R2) -> Phosphatidylinositol-3,4,5-trisphosphate
Phosphatidylinositol-3,4,5-trisphosphate -> PDPK1
PDPK1 -> AKT3/AKT1 (phosphorylation)
AKT3/AKT1 -> CHUK/IKBKB (phosphorylation)

Genes
TNFSF10 (104353138): tumor necrosis factor ligand superfamily member 10 [K04721]
FASLG (104346858): tumor necrosis factor ligand superfamily member 6 [K04389]
FAS (104348736): tumor necrosis factor receptor superfamily member 6 [K04390]
FADD (104341000): FAS-associated death domain protein [K02373]
TNFRSF1A (104340091): tumor necrosis factor receptor superfamily member 1A-like [K03158]
TRADD (104349996): tumor necrosis factor receptor type 1-associated DEATH domain protein [K03171]
CFLAR (104346832): CASP8 and FADD-like apoptosis regulator [K04724]
104346345: caspase-8-like [K04398; EC 3.4.22.61]
CASP8 (104342577): caspase-8 [K04398; EC 3.4.22.61]
CASP10 (104346355): caspase-10 [K04400; EC 3.4.22.63]
CASP6 (104344876): caspase-6 [K04396; EC 3.4.22.59]
CASP3 (104353695): caspase-3 [K02187; EC 3.4.22.56]
CASP7 (104345830): caspase-7 [K04397; EC 3.4.22.60]
BID (104342311): BH3-interacting domain death agonist [K04726]
BAK1 (104350856): bcl-2 homologous antagonist/killer [K14021]
DIABLO (104340717): diablo homolog, mitochondrial [K10522]
HTRA2 (104344932): serine protease HTRA2, mitochondrial-like [K08669; EC 3.4.21.108]
104343575: cytochrome c, somatic-like [K08738]
CYCS (104343718): cytochrome c [K08738]
APAF1 (104352978): apoptotic protease-activating factor 1 [K02084]
CASP9 (104353970): caspase-9 [K04399; EC 3.4.22.62]
104343676: cathepsin G-like [K01353; EC 3.4.21.79]
TUBA8 (104351894): tubulin alpha-4 chain isoform X1 [K07374]
104341388: tubulin alpha-8 chain [K07374]
104341862: tubulin alpha-1A chain [K07374]
104341520: tubulin alpha-5 chain [K07374]
104344450: tubulin alpha chain-like [K07374]
104341690: tubulin alpha-3 chain [K07374]
ACTG1 (104341226): actin, cytoplasmic 2-like [K05692]
104351999: actin, cytoplasmic type 5 isoform X1 [K05692]
ACTB (104353157): actin, cytoplasmic 1 isoform X1 [K05692]
SPTAN1 (104343683): spectrin alpha chain, non-erythrocytic 1 isoform X1 [K06114]
LMNA (104355028): lamin [K12641]
LMNB1 (104351387): lamin-B1 [K07611]
104352276: lamin-L(III)-like [K07611]
LMNB2 (104354770): lamin-B2 [K07611]
PARP1 (104342130): poly [ADP-ribose] polymerase 1 [K24070; EC 2.4.2.30]
PARP3 (104352721): poly [ADP-ribose] polymerase 3 [K10798; EC 2.4.2.-]
DFFA (104339802): DNA fragmentation factor subunit alpha [K02310]
DFFB (104339817): DNA fragmentation factor subunit beta [K02311; EC 3.-.-.-]
ERN1 (104352047): serine/threonine-protein kinase/endoribonuclease IRE1 [K08852; EC 2.7.11.1, 3.1.26.-]
ITPR1 (104349675): LOW QUALITY PROTEIN: inositol 1,4,5-trisphosphate receptor type 1-like [K04958]
ITPR3 (104349817): inositol 1,4,5-trisphosphate receptor type 3 [K04960]
CAPN11 (104344277): calpain-1 catalytic subunit [K01367; EC 3.4.22.52]
104350930: LOW QUALITY PROTEIN: calpain-2 catalytic subunit-like [K03853; EC 3.4.22.53]
EIF2AK3 (104347286): eukaryotic translation initiation factor 2-alpha kinase 3 [K08860; EC 2.7.11.1]
EIF2S1 (104340938): eukaryotic translation initiation factor 2 subunit 1 [K03237]
ATF4 (104352989): cyclic AMP-dependent transcription factor ATF-4 [K04374]
CTSB (104352393): cathepsin B [K01363; EC 3.4.22.1]
CTSD (104348168): cathepsin D [K01379; EC 3.4.23.5]
CTSH (104347483): pro-cathepsin H [K01366; EC 3.4.22.16]
CTSK (104348855): cathepsin K [K01371; EC 3.4.22.38]
CTSL (104353918): cathepsin L1 [K01365; EC 3.4.22.15]
CTSO (104345496): cathepsin O [K01374; EC 3.4.22.42]
CTSS (104347091): cathepsin S [K01368; EC 3.4.22.27]
CTSZ (104341186): cathepsin Z [K08568; EC 3.4.18.1]
BIRC2 (104340321): baculoviral IAP repeat-containing protein 2 [K16060]
XIAP (104342532): LOW QUALITY PROTEIN: E3 ubiquitin-protein ligase XIAP-like [K04725; EC 2.3.2.27]
104350775: baculoviral IAP repeat-containing protein 5.1-like [K08731]
BIRC5 (104352846): baculoviral IAP repeat-containing protein 5 [K08731]
BCL2L1 (104350966): bcl-2-like protein 1 [K04570]
BCL2 (104348269): apoptosis regulator Bcl-2 [K02161]
RIPK1 (104347921): receptor-interacting serine/threonine-protein kinase 1 [K02861; EC 2.7.11.1]
DAB2IP (104345547): disabled homolog 2-interacting protein-like [K19901]
MAP3K5 (104344415): mitogen-activated protein kinase kinase kinase 5 [K04426; EC 2.7.11.25]
MAPK9 (104351895): mitogen-activated protein kinase 9 isoform X1 [K04440; EC 2.7.11.24]
MAPK8 (104354569): mitogen-activated protein kinase 8 [K04440; EC 2.7.11.24]
JUN (104348545): transcription factor AP-1 [K04448]
MAP3K14 (104349714): LOW QUALITY PROTEIN: mitogen-activated protein kinase kinase kinase 14 [K04466; EC 2.7.11.25]
CHUK (104352921): inhibitor of nuclear factor kappa-B kinase subunit alpha [K04467; EC 2.7.11.10]
IKBKB (104340350): inhibitor of nuclear factor kappa-B kinase subunit beta [K07209; EC 2.7.11.10]
NFKBIA (104348772): NF-kappa-B inhibitor alpha [K04734]
NFKB1 (104346188): nuclear factor NF-kappa-B p105 subunit [K02580]
PTPN13 (104350052): tyrosine-protein phosphatase non-receptor type 13 [K02374]
GADD45B (104343232): growth arrest and DNA damage-inducible protein GADD45 beta [K04402]
GADD45G (104343790): growth arrest and DNA damage-inducible protein GADD45 gamma [K04402]
TRAF1 (104345080): TNF receptor-associated factor 1 [K03172]
BCL2A1 (104343848): bcl-2-related protein A1 [K02162]
ATM (104348694): LOW QUALITY PROTEIN: serine-protein kinase ATM-like [K04728; EC 2.7.11.1]
PIDD1 (104340089): p53-induced death domain-containing protein 1-like [K10130]
PMAIP1 (104353448): phorbol-12-myristate-13-acetate-induced protein 1 [K10131]
CASP2 (104339704): caspase-2 [K02186; EC 3.4.22.55]
NGF (104344273): beta-nerve growth factor [K02582]
PIK3CB (104351828): phosphatidylinositol 4,5-bisphosphate 3-kinase catalytic subunit beta isoform [K00922; EC 2.7.1.153]
PIK3CA (104352555): LOW QUALITY PROTEIN: phosphatidylinositol 4,5-bisphosphate 3-kinase catalytic subunit alpha isoform [K00922; EC 2.7.1.153]
PIK3CD (104344139): phosphatidylinositol 4,5-bisphosphate 3-kinase catalytic subunit delta isoform [K00922; EC 2.7.1.153]
PIK3R3 (104341169): phosphatidylinositol 3-kinase regulatory subunit gamma [K02649]
PIK3R1 (104350040): phosphatidylinositol 3-kinase regulatory subunit alpha isoform X1 [K02649]
PIK3R2 (104350597): phosphatidylinositol 3-kinase regulatory subunit beta [K02649]
PDPK1 (104345816): 3-phosphoinositide-dependent protein kinase 1 [K06276; EC 2.7.11.1]
AKT3 (104347389): RAC-gamma serine/threonine-protein kinase [K04456; EC 2.7.11.1]
AKT1 (104354127): RAC-alpha serine/threonine-protein kinase [K04456; EC 2.7.11.1]
HRAS (104354294): GTPase HRas [K02833]
KRAS (104346358): GTPase KRas isoform X1 [K07827]
NRAS (104346001): GTPase NRas [K07828]
RAF1 (104354943): RAF proto-oncogene serine/threonine-protein kinase isoform X1 [K04366; EC 2.7.11.1]
MAP2K1 (104344158): dual specificity mitogen-activated protein kinase kinase 1-like [K04368; EC 2.7.12.2]
MAP2K2 (104349592): dual specificity mitogen-activated protein kinase kinase 2 [K04369; EC 2.7.12.2]
MAPK1 (104343823): LOW QUALITY PROTEIN: mitogen-activated protein kinase 1-like [K04371; EC 2.7.11.24]

The pathway described above: Apoptosis - Leptosomus discolor (cuckoo roller)
KEGG pathway ldi04210
Class: Cellular Processes > Cell growth and death
